Carbohydrate-active enzymes of one genome, by CAZy family (locus or protein name [GenBank protein]).
Glycoside Hydrolases (GH) in 26 proteins; GlycosylTransferases (GT) in 23 proteins; Polysaccharide Lyases (PL) in 2 proteins; Carbohydrate Esterases (CE) in 1 proteins; Carbohydrate-Binding Modules (CBM) in 3 proteins

GH1 (4): LCIBBP109_LCITREUM_IBBP109_01459 (Bgla_2) [CAN3515963.1]; LCIBBP109_LCITREUM_IBBP109_00481 (Bgla_1) [CAN3515042.1]; LCIBBP109_LCITREUM_IBBP109_00505 (BglH) [CAN3515066.1]; LCIBBP109_LCITREUM_IBBP109_00394 (BglC) [CAN3514955.1]
GH2 (1): LCIBBP109_LCITREUM_IBBP109_00414 (LacZ) [CAN3514975.1]
GH13 (6): LCIBBP109_LCITREUM_IBBP109_00768 (Gtfa_1) [CAN3515326.1]; LCIBBP109_LCITREUM_IBBP109_01734 [CAN3516221.1]; LCIBBP109_LCITREUM_IBBP109_00399 (Mall_3) [CAN3514960.1]; LCIBBP109_LCITREUM_IBBP109_00267 (Mall_1) [CAN3514828.1]; LCIBBP109_LCITREUM_IBBP109_01024 (Mall_4) [CAN3515576.1]; LCIBBP109_LCITREUM_IBBP109_00269 (Mall_2) [CAN3514830.1]
GH25 (2): LCIBBP109_LCITREUM_IBBP109_00839 [CAN3515397.1]; LCIBBP109_LCITREUM_IBBP109_01097 [CAN3515649.1]
GH32 (1): LCIBBP109_LCITREUM_IBBP109_00643 (ScrB) [CAN3515201.1]
GH65 (2): LCIBBP109_LCITREUM_IBBP109_00264 (MalP) [CAN3514825.1]; LCIBBP109_LCITREUM_IBBP109_00991 (TrepP) [CAN3515547.1]
GH70 (3): LCIBBP109_LCITREUM_IBBP109_00805 [CAN3515363.1]; LCIBBP109_LCITREUM_IBBP109_00975 (Gtfc_2) [CAN3515531.1]; LCIBBP109_LCITREUM_IBBP109_01466 (Gtfc_3) [CAN3515970.1]
GH70+GH70 (1): LCIBBP109_LCITREUM_IBBP109_00734 [CAN3515292.1]
GH73 (3): LCIBBP109_LCITREUM_IBBP109_00073 (LytG) [CAN3514637.1]; LCIBBP109_LCITREUM_IBBP109_00259 [CAN3514820.1]; LCIBBP109_LCITREUM_IBBP109_01619 (MltG) [CAN3516108.1]
GH104 (1): LCIBBP109_LCITREUM_IBBP109_01827 [CAN3516310.1]
GHnc (1): LCIBBP109_LCITREUM_IBBP109_00846 (Smc_2) [CAN3515404.1]
GT2 (9): LCIBBP109_LCITREUM_IBBP109_00802 [CAN3515360.1]; LCIBBP109_LCITREUM_IBBP109_00905 [CAN3515462.1]; LCIBBP109_LCITREUM_IBBP109_00727 (WbbD) [CAN3515285.1]; LCIBBP109_LCITREUM_IBBP109_00463 (YkoT) [CAN3515024.1]; LCIBBP109_LCITREUM_IBBP109_00908 [CAN3515465.1]; LCIBBP109_LCITREUM_IBBP109_00464 [CAN3515025.1]; LCIBBP109_LCITREUM_IBBP109_00660 [CAN3515218.1]; LCIBBP109_LCITREUM_IBBP109_00722 [CAN3515280.1]; LCIBBP109_LCITREUM_IBBP109_00662 (YfdH) [CAN3515220.1]
GT4 (4): LCIBBP109_LCITREUM_IBBP109_01309 (PglH) [CAN3515833.1]; LCIBBP109_LCITREUM_IBBP109_01758 (DgS) [CAN3516245.1]; LCIBBP109_LCITREUM_IBBP109_01757 [CAN3516244.1]; LCIBBP109_LCITREUM_IBBP109_01234 (Gtfa_2) [CAN3515761.1]
GT8 (1): LCIBBP109_LCITREUM_IBBP109_01596 (GspA) (fragment) [CAN3516085.1]
GT28 (1): LCIBBP109_LCITREUM_IBBP109_00127 (MurG) [CAN3514691.1]
GT51 (2): LCIBBP109_LCITREUM_IBBP109_00548 (PbpF) [CAN3515109.1]; LCIBBP109_LCITREUM_IBBP109_00199 (PonA) [CAN3514761.1]
GT101 (1): LCIBBP109_LCITREUM_IBBP109_00726 (GlyD) [CAN3515284.1]
GT111 (1): LCIBBP109_LCITREUM_IBBP109_00665 [CAN3515223.1]
GT113 (1): LCIBBP109_LCITREUM_IBBP109_01721 (Gtf3) [CAN3516208.1]
GT119 (2): LCIBBP109_LCITREUM_IBBP109_01548 (RodA) [CAN3516048.1]; LCIBBP109_LCITREUM_IBBP109_00086 (FtsW) [CAN3514650.1]
GTnc (1): LCIBBP109_LCITREUM_IBBP109_00724 [CAN3515282.1]
PL1 (2): LCIBBP109_LCITREUM_IBBP109_00866 [CAN3515424.1]; LCIBBP109_LCITREUM_IBBP109_00478 (PeL) [CAN3515039.1]
CE9 (1): LCIBBP109_LCITREUM_IBBP109_00966 (NagA) [CAN3515523.1]
CBM50+CBM50 (2): LCIBBP109_LCITREUM_IBBP109_01579 [CAN3516069.1]; LCIBBP109_LCITREUM_IBBP109_01581 [CAN3516071.1]
CBM50+GHnc (1): LCIBBP109_LCITREUM_IBBP109_01242 [CAN3515768.1]

The entry described above is Leuconostoc citreum KM20 IBB-P109.